Pyridoxal 5'-phosphate salvage in Vibrio casei

Class: Cofactor metabolism. Proteins placed by automatic annotation (unreviewed entries).

Sub-pathway: pyridoxal 5'-phosphate from pyridoxine 5'-phosphate
Step 1 of 1: pyridoxal 5'-phosphate synthase (EC 1.4.3.5). Genes: pdxH (CIK83_14880, A0A368LJ35)
  pyridoxine 5'-phosphate + O2 = pyridoxal 5'-phosphate + H2O2 [RHEA:15149]
  pyridoxamine 5'-phosphate + O2 + H2O = pyridoxal 5'-phosphate + H2O2 + NH4(+) [RHEA:15817]
